RNA processing > RNA 3'-end processing > snRNA maturation > DSP snRNA processing complex > component DSP4
Cenchrus purpureus, MapMan bin assignment (PLAZA 5.0)

Identifier: 16.3.2.1.4
Parent bin: RNA processing > RNA 3'-end processing > snRNA maturation > DSP snRNA processing complex

Genes assigned to this bin (2):
- GWHGAORA030511
- GWHGAORA045897
